Pathway: Quorum sensing - Syntrophobacter fumaroxidans
KEGG pathway sfu02024
Organism: Syntrophobacter fumaroxidans (Prokaryotes > Bacteria > Thermodesulfobacteriota > Syntrophobacter)
Projected from a reference pathway through KEGG orthologs, so not all of it need apply to this organism.
Class: Cellular Processes > Cellular community - prokaryotes

Interactions and regulation (reference wiring, genes placed by orthology):
Key: -> activation, -| inhibition, => induced expression, =| repressed expression, --- binding, -+- dissociation, ..> indirect effect, -/- lost interaction, ... state change.
Sfum_2294 [glrK] -> Sfum_2292 [glrR] (phosphorylation)

Genes:
Sfum_1776: anthranilate synthase, component I [K01657; EC 4.1.3.27]
Sfum_1775: anthranilate synthase, component II [K01658; EC 4.1.3.27]
Sfum_0108: AMP-dependent synthetase and ligase [K01897; EC 6.2.1.3]
Sfum_0856: ABC transporter related [K01996]
Sfum_3101: ABC transporter related [K01996]
Sfum_0312: inner-membrane translocator [K01998]
Sfum_0834: Extracellular ligand-binding receptor [K01999]
Sfum_1620: Extracellular ligand-binding receptor [K01999]
Sfum_1681: Extracellular ligand-binding receptor [K01999]
Sfum_2285: Extracellular ligand-binding receptor [K01999]
Sfum_2305: Extracellular ligand-binding receptor [K01999]
Sfum_4069: Extracellular ligand-binding receptor [K01999]
Sfum_3545: peptide/nickel transport system ATP-binding protein [K02031]
Sfum_3544: peptide/nickel transport system ATP-binding protein [K02032]
Sfum_1413: peptide/nickel transport system permease protein [K02033]
Sfum_1414: peptide/nickel transport system permease protein [K02034]
Sfum_1411: peptide/nickel transport system substrate-binding protein [K02035]
Sfum_1202: protein translocase subunit secA [K03070; EC 7.4.2.8]
Sfum_1543: protein translocase subunit secE/sec61 gamma [K03073]
Sfum_2058: protein translocase subunit secG [K03075]
Sfum_1575: protein translocase subunit secY/sec61 alpha [K03076]
Sfum_2996: signal recognition particle subunit FFH/SRP54 (srp54) [K03106; EC 3.6.5.4]
Sfum_3038: signal recognition particle subunit FFH/SRP54 (srp54) [K03106; EC 3.6.5.4]
Sfum_2460: signal recognition particle-docking protein FtsY [K03110]
Sfum_1240: protein translocase subunit yajC [K03210]
Sfum_2597: protein translocase subunit yidC [K03217]
Sfum_2294: integral membrane sensor signal transduction histidine kinase [K07711; EC 2.7.13.3]
Sfum_2292: two-component system, NtrC family, response regulator GlrR [K07715]
Sfum_2464: deoxyribose-phosphate aldolase/phospho-2-dehydro-3-deoxyheptonate aldolase [K08321; EC 2.3.1.245]
Sfum_1378: diaminohydroxyphosphoribosylaminopyrimidine deaminase / 5-amino-6-(5-phosphoribosylamino)uracil reductase [K11752; EC 3.5.4.26, 1.1.1.193]
Sfum_3579: beta-lactamase domain protein [K13075; EC 3.1.1.81]
Sfum_1077: RND efflux system, outer membrane lipoprotein, NodT family [K18139]
Sfum_1456: RND efflux system, outer membrane lipoprotein, NodT family [K18139]
Sfum_3678: outer membrane efflux protein [K18139]
